Organism: Companilactobacillus nantensis DSM 16982. Proteins placed by automatic annotation (unreviewed entries).

Member: thymidylate synthase (EC 2.1.1.45). Genes: thyA (FD31_GL001045, A0A0R1WL54)
  dUMP + (6R)-5,10-methylene-5,6,7,8-tetrahydrofolate = 7,8-dihydrofolate + dTMP [RHEA:12104]

Pathway: dTTP biosynthesis (pyrimidine metabolism) in Companilactobacillus nantensis DSM 16982.
